Organism: Zea mays
Source: MapMan bin assignment (PLAZA 5.0)

Genes assigned to this bin (2):
- LOC100381872 (uncharacterized LOC100381872)
- LOC100193911 (Golgi apparatus membrane protein-like protein ECHIDNA)

MapMan bin: Vesicle trafficking > exocytic trafficking > secretory vesicle trafficking > ECHIDNA-YIP trafficking complex > component ECHIDNA
Identifier: 22.5.3.2.1
Parent bin: Vesicle trafficking > exocytic trafficking > secretory vesicle trafficking > ECHIDNA-YIP trafficking complex
